Aminoacyl-tRNA biosynthesis - Paenisporosarcina cavernae
KEGG pathway paek00970
Organism: Paenisporosarcina cavernae (Prokaryotes > Bacteria > Bacilli > Paenisporosarcina)
Genes are placed on KEGG's reference pathway by orthology. The organism may not use every step.
Only part of this genome's gene assignments is listed here.
Class: Genetic Information Processing > Translation

## Reactions
  L-Asparaginyl-tRNA(Asn) => L-Aspartyl-tRNA(Asn). L-Asparaginyl-tRNA(Asn) + L-Glutamate + Orthophosphate + ADP <=> L-Aspartyl-tRNA(Asn) + L-Glutamine + ATP + H2O (R04212, EC 6.3.5.6). Catalysed by aspartyl-tRNA(Asn)/glutamyl-tRNA(Gln) amidotransferase subunit A: gatA (D3873_10715); aspartyl-tRNA(Asn)/glutamyl-tRNA(Gln) amidotransferase subunit B: gatB (D3873_10710); aspartyl-tRNA(Asn)/glutamyl-tRNA(Gln) amidotransferase subunit C: gatC (D3873_10720).
  L-Cysteine => L-Cysteinyl-tRNA(Cys). ATP + L-Cysteine + tRNA(Cys) <=> AMP + Diphosphate + L-Cysteinyl-tRNA(Cys) (R03650, EC 6.1.1.16). Catalysed by cysteinyl-tRNA synthetase: cysS (D3873_12670).
  Glutaminyl-tRNA => L-Glutamyl-tRNA(Gln). Glutaminyl-tRNA + L-Glutamate + Orthophosphate + ADP <=> L-Glutamyl-tRNA(Gln) + L-Glutamine + ATP + H2O (R03905, EC 6.3.5.7). Catalysed by aspartyl-tRNA(Asn)/glutamyl-tRNA(Gln) amidotransferase subunit A: gatA; aspartyl-tRNA(Asn)/glutamyl-tRNA(Gln) amidotransferase subunit B: gatB; aspartyl-tRNA(Asn)/glutamyl-tRNA(Gln) amidotransferase subunit C: gatC.
  L-Lysine => L-Lysyl-tRNA. ATP + L-Lysine + tRNA(Lys) <=> AMP + Diphosphate + L-Lysyl-tRNA (R03658, EC 6.1.1.6). Catalysed by lysyl-tRNA synthetase, class II: lysS (D3873_12945).
  L-Phenylalanine => L-Phenylalanyl-tRNA(Phe). ATP + L-Phenylalanine + tRNA(Phe) <=> AMP + Diphosphate + L-Phenylalanyl-tRNA(Phe) (R03660, EC 6.1.1.20). Catalysed by phenylalanyl-tRNA synthetase alpha chain: D3873_07820.
  L-Threonine => L-Threonyl-tRNA(Thr). ATP + L-Threonine + tRNA(Thr) <=> AMP + Diphosphate + L-Threonyl-tRNA(Thr) (R03663, EC 6.1.1.3). Catalysed by threonyl-tRNA synthetase: thrS (D3873_07865).
  L-Tryptophan => L-Tryptophanyl-tRNA(Trp). ATP + L-Tryptophan + tRNA(Trp) <=> AMP + Diphosphate + L-Tryptophanyl-tRNA(Trp) (R03664, EC 6.1.1.2). Catalysed by tryptophanyl-tRNA synthetase: trpS (D3873_03645).
  L-Aspartate => L-Aspartyl-tRNA(Asp). tRNA(Asp) + L-Aspartate + ATP <=> L-Aspartyl-tRNA(Asp) + Diphosphate + AMP (R05577, EC 6.1.1.12). Catalysed by aspartyl-tRNA synthetase: aspS (D3873_07355).

## Other genes on the map
  D3873_08480: tRNA-Asn [K14220]
  D3873_08500: tRNA-Asp [K14221]
  D3873_11010: tRNA-Asp [K14221]
  D3873_11060: tRNA-Asp [K14221]
  D3873_10190: tRNA-Phe [K14231]
